Thiamine diphosphate biosynthesis in Candidatus Regiella insecticola 5.15

Class: Cofactor biosynthesis. Proteins placed by automatic annotation (unreviewed entries).

Sub-pathway: thiamine diphosphate from thiamine phosphate
Step 1 of 1: thiamine-phosphate kinase (EC 2.7.4.16). Genes: thiL (Rin_00000650, G2GWD2)
  thiamine phosphate + ATP = thiamine diphosphate + ADP [RHEA:15913]

Not placed at a step:
Member: tRNA uracil 4-sulfurtransferase (EC 2.8.1.4). Genes: thiI (Rin_00002240, G2GWT9)
  [ThiI sulfur-carrier protein]-S-sulfanyl-L-cysteine + a uridine in tRNA + 2 reduced [2Fe-2S]-[ferredoxin] + ATP + H(+) = [ThiI sulfur-carrier protein]-L-cysteine + a 4-thiouridine in tRNA + 2 oxidized [2Fe-2S]-[ferredoxin] + AMP + diphosphate [RHEA:24176]
  [ThiS sulfur-carrier protein]-C-terminal Gly-Gly-AMP + S-sulfanyl-L-cysteinyl-[cysteine desulfurase] + AH2 = [ThiS sulfur-carrier protein]-C-terminal-Gly-aminoethanethioate + L-cysteinyl-[cysteine desulfurase] + A + AMP + 2 H(+) [RHEA:43340]
Other members. Genes: Rin_00012150 (G2GZJ3), Rin_00012160 (G2GZJ4)
